1,6-anhydro-N-acetylmuramate degradation in Amantichitinum ursilacus

Class: Amino-sugar metabolism. Proteins placed by automatic annotation (unreviewed entries).

Member: anhydro-N-acetylmuramic acid kinase (EC 2.7.1.170). Genes: anmK (WG78_01325, A0A0N0XL11)
  1,6-anhydro-N-acetyl-beta-muramate + ATP + H2O = N-acetyl-D-muramate 6-phosphate + ADP + H(+) [RHEA:24952]
